Organism: Bartonella callosciuri. Proteins placed by automatic annotation (unreviewed entries).

Member: glycerol-3-phosphate dehydrogenase [NAD(P)(+)] (EC 1.1.1.94); glycerol-3-phosphate dehydrogenase (NAD(+)) (EC 1.1.1.8). Genes: gpsA (HNQ69_001013, A0A840P0R8)
  sn-glycerol 3-phosphate + NAD(+) = dihydroxyacetone phosphate + NADH + H(+) [RHEA:11092]
  sn-glycerol 3-phosphate + NADP(+) = dihydroxyacetone phosphate + NADPH + H(+) [RHEA:11096]

Pathway: glycerophospholipid metabolism (membrane lipid metabolism) in Bartonella callosciuri.
